Alanine, aspartate and glutamate metabolism in Aeromonas bestiarum
Subsystem of Aeromonas_bestiarum_S19_bc19__testmultiplegenomes_RAST_fbamodel_SEED_model (TheMEMOLab/SalmonMicrobialGenomeAtlas_SMGA), a genome-scale metabolic model of Aeromonas bestiarum. It holds 20 reactions and 41 genes.
The model file names no subsystems; reactions are grouped by the subsystem or pathway that their identifiers have in BiGG, VMH, KEGG or MetaCyc, so a group may be only a fragment of its pathway.

1. Succinate-semialdehyde:NADP+ oxidoreductase (rxn00509_c0), EC 1.2.1.16, 1.2.1.79
   H2O + NADP + 4-Oxobutanoate → NADPH + Succinate + 2 H+  (cytosol_0)
   Genes: Aeromonas_bestiarum_S19_bc19__testmultiplegenomes.RAST.CDS.341 or Aeromonas_bestiarum_S19_bc19__testmultiplegenomes.RAST.CDS.340

2. Carbon dioxide ammonia ligase ADP forming carbamate phosphorylating (rxn00113_c0), EC 6.3.4.16, 6.3.4.16-
   H2O + 2 ATP + CO2 + NH3 → 2 ADP + Phosphate + 3 H+ + Carbamoylphosphate  (cytosol_0)
   Genes: Aeromonas_bestiarum_S19_bc19__testmultiplegenomes.RAST.CDS.893

3. L-Alanine:NAD+ oxidoreductase (deaminating) (rxn00278_c0), EC 1.4.1.1
   H2O + NAD + L-Alanine ⇌ NADH + NH3 + Pyruvate + H+  (cytosol_0)
   Genes: Aeromonas_bestiarum_S19_bc19__testmultiplegenomes.RAST.CDS.4345 or Aeromonas_bestiarum_S19_bc19__testmultiplegenomes.RAST.CDS.1900

4. L-Alanine:2-oxoglutarate aminotransferase (rxn00191_c0), EC 2.6.1.2
   2-Oxoglutarate + L-Alanine ⇌ Pyruvate + L-Glutamate  (cytosol_0)
   Genes: Aeromonas_bestiarum_S19_bc19__testmultiplegenomes.RAST.CDS.3692

5. L glutamine D fructose 6 phosphate isomerase deaminating (rxn00555_c0), EC 2.6.1.16
   L-Glutamine + D-fructose-6-phosphate ⇌ L-Glutamate + D-Glucosamine phosphate  (cytosol_0)
   Genes: Aeromonas_bestiarum_S19_bc19__testmultiplegenomes.RAST.CDS.1706

6. L-Glutamate:NAD+ oxidoreductase (deaminating) (rxn00182_c0), EC 1.4.1.2, 1.4.1.3, 1.4.1.4
   H2O + NAD + L-Glutamate ⇌ NADH + NH3 + 2-Oxoglutarate + H+  (cytosol_0)
   Genes: Aeromonas_bestiarum_S19_bc19__testmultiplegenomes.RAST.CDS.4063

7. L-Glutamate:NADP+ oxidoreductase (deaminating) (rxn00184_c0), EC 1.4.1.3, 1.4.1.4
   H2O + NADP + L-Glutamate ⇌ NADPH + NH3 + 2-Oxoglutarate + H+  (cytosol_0)
   Genes: (Aeromonas_bestiarum_S19_bc19__testmultiplegenomes.RAST.CDS.1863 or Aeromonas_bestiarum_S19_bc19__testmultiplegenomes.RAST.CDS.1565 or Aeromonas_bestiarum_S19_bc19__testmultiplegenomes.RAST.CDS.1646 or Aeromonas_bestiarum_S19_bc19__testmultiplegenomes.RAST.CDS.3548 or Aeromonas_bestiarum_S19_bc19__testmultiplegenomes.RAST.CDS.1584 or Aeromonas_bestiarum_S19_bc19__testmultiplegenomes.RAST.CDS.283 or Aeromonas_bestiarum_S19_bc19__testmultiplegenomes.RAST.CDS.2085 or Aeromonas_bestiarum_S19_bc19__testmultiplegenomes.RAST.CDS.1864 or Aeromonas_bestiarum_S19_bc19__testmultiplegenomes.RAST.CDS.1564) or Aeromonas_bestiarum_S19_bc19__testmultiplegenomes.RAST.CDS.3547 or Aeromonas_bestiarum_S19_bc19__testmultiplegenomes.RAST.CDS.113

8. L-Aspartate:2-oxoglutarate aminotransferase (rxn00260_c0), EC 2.6.1.1
   2-Oxoglutarate + L-Aspartate ⇌ L-Glutamate + Oxaloacetate  (cytosol_0)
   Genes: Aeromonas_bestiarum_S19_bc19__testmultiplegenomes.RAST.CDS.2582 or Aeromonas_bestiarum_S19_bc19__testmultiplegenomes.RAST.CDS.1103 or (Aeromonas_bestiarum_S19_bc19__testmultiplegenomes.RAST.CDS.2289 or Aeromonas_bestiarum_S19_bc19__testmultiplegenomes.RAST.CDS.2471 or Aeromonas_bestiarum_S19_bc19__testmultiplegenomes.RAST.CDS.3453)

9. L-Glutamate:ammonia ligase (ADP-forming) (rxn00187_c0), EC 6.3.1.2
   ATP + NH3 + L-Glutamate → ADP + Phosphate + L-Glutamine + H+  (cytosol_0)
   Genes: Aeromonas_bestiarum_S19_bc19__testmultiplegenomes.RAST.CDS.1932 or Aeromonas_bestiarum_S19_bc19__testmultiplegenomes.RAST.CDS.1556

10. L-aspartate:L-glutamine amido-ligase (AMP-forming) (rxn00416_c0), EC 6.3.5.4
   H2O + ATP + L-Aspartate + L-Glutamine → PPi + AMP + L-Glutamate + 2 H+ + L-Asparagine  (cytosol_0)
   Genes: Aeromonas_bestiarum_S19_bc19__testmultiplegenomes.RAST.CDS.3656 or Aeromonas_bestiarum_S19_bc19__testmultiplegenomes.RAST.CDS.3657

11. L glutamate 1 carboxy lyase 4 aminobutanoate forming (rxn00194_c0), EC 4.1.1.15
   L-Glutamate + H+ → CO2 + GABA  (cytosol_0)
   Genes: Aeromonas_bestiarum_S19_bc19__testmultiplegenomes.RAST.CDS.2571

12. L-Glutamate:NADP+ oxidoreductase (transaminating) (rxn00085_c0), EC 1.4.1.13
   NADP + 2 L-Glutamate ⇌ NADPH + 2-Oxoglutarate + L-Glutamine + H+  (cytosol_0)
   Genes: (Aeromonas_bestiarum_S19_bc19__testmultiplegenomes.RAST.CDS.1863 or Aeromonas_bestiarum_S19_bc19__testmultiplegenomes.RAST.CDS.1565 or Aeromonas_bestiarum_S19_bc19__testmultiplegenomes.RAST.CDS.3548 or Aeromonas_bestiarum_S19_bc19__testmultiplegenomes.RAST.CDS.1646 or Aeromonas_bestiarum_S19_bc19__testmultiplegenomes.RAST.CDS.1584 or Aeromonas_bestiarum_S19_bc19__testmultiplegenomes.RAST.CDS.1564 or Aeromonas_bestiarum_S19_bc19__testmultiplegenomes.RAST.CDS.283 or Aeromonas_bestiarum_S19_bc19__testmultiplegenomes.RAST.CDS.2085 or Aeromonas_bestiarum_S19_bc19__testmultiplegenomes.RAST.CDS.1864) and Aeromonas_bestiarum_S19_bc19__testmultiplegenomes.RAST.CDS.3547

13. L-Glutamine amidohydrolase (rxn00189_c0), EC 3.5.1.2, 3.5.1.38, 6.3.5.4
   H2O + L-Glutamine → NH3 + L-Glutamate  (cytosol_0)
   Genes: Aeromonas_bestiarum_S19_bc19__testmultiplegenomes.RAST.CDS.2587 or Aeromonas_bestiarum_S19_bc19__testmultiplegenomes.RAST.CDS.3527 or Aeromonas_bestiarum_S19_bc19__testmultiplegenomes.RAST.CDS.1025 or Aeromonas_bestiarum_S19_bc19__testmultiplegenomes.RAST.CDS.3526

14. S 1 pyrroline 5 carboxylate NADP plus oxidoreductase (rxn00504_c0), EC 1.5.1.12
   2 H2O + NADP + 1-Pyrroline-5-carboxylate ⇌ NADPH + L-Glutamate + H+  (cytosol_0)
   Genes: Aeromonas_bestiarum_S19_bc19__testmultiplegenomes.RAST.CDS.937

15. L-Asparagine amidohydrolase (rxn00342_c0), EC 3.5.1.1, 3.5.1.38
   H2O + L-Asparagine → NH3 + L-Aspartate  (cytosol_0)
   Genes: Aeromonas_bestiarum_S19_bc19__testmultiplegenomes.RAST.CDS.2689 or Aeromonas_bestiarum_S19_bc19__testmultiplegenomes.RAST.CDS.2231

16. L-Aspartic acid:oxygen oxidoreductase (deaminating) (rxn00262_c0), EC 1.4.3.16, 1.4.3.2
   H2O + O2 + L-Aspartate → NH3 + H2O2 + Oxaloacetate  (cytosol_0)
   Genes: Aeromonas_bestiarum_S19_bc19__testmultiplegenomes.RAST.CDS.920

17. L-Aspartate:ammonia ligase (AMP-forming) (rxn00340_c0), EC 6.3.1.1, 6.3.5.4
   ATP + NH3 + L-Aspartate → PPi + AMP + 2 H+ + L-Asparagine  (cytosol_0)
   Genes: Aeromonas_bestiarum_S19_bc19__testmultiplegenomes.RAST.CDS.1475

18. L-Citrulline:L-aspartate ligase (AMP-forming) (rxn01434_c0), EC 6.3.4.5
   ATP + L-Aspartate + Citrulline → PPi + AMP + 2 H+ + L-Argininosuccinate  (cytosol_0)
   Genes: Aeromonas_bestiarum_S19_bc19__testmultiplegenomes.RAST.CDS.1133

19. 2 Nomega L argininosuccinate arginine lyase fumarate forming (rxn00802_c0), EC 4.3.2.1
   L-Argininosuccinate ⇌ L-Arginine + Fumarate  (cytosol_0)
   Genes: Aeromonas_bestiarum_S19_bc19__testmultiplegenomes.RAST.CDS.1132

20. L-Aspartate ammonia-lyase (rxn00347_c0), EC 3.5.1.38, 4.3.1.1
   L-Aspartate ⇌ NH3 + Fumarate  (cytosol_0)
   Genes: Aeromonas_bestiarum_S19_bc19__testmultiplegenomes.RAST.CDS.858